MapMan bin: Carbohydrate metabolism > nucleotide sugar biosynthesis > UDP-N-acetylglucosamine biosynthesis > de novo biosynthesis > UDP-N-acetylglucosamine pyrophosphorylase
Species: Fragaria vesca
Database: MapMan bin assignment (PLAZA 5.0)
Identifier: 3.13.9.1.4
Parent bin: Carbohydrate metabolism > nucleotide sugar biosynthesis > UDP-N-acetylglucosamine biosynthesis > de novo biosynthesis

Genes assigned to this bin (1):
- FvH4_3g12660
